Organism: Piscinibacter XHJ-5, genome GCF_029855045.1 (Betaproteobacteria); 5 of 5 orthologous groups of one pathway present.

- GcvP1, Glycine cleavage system protein P (pyridoxal-binding), N-terminal domain (COG0403; EC 1.4.4.2): P7V53_RS16685 (WP_280150534.1, 974 aa)
- GcvP2, Glycine cleavage system protein P (pyridoxal-binding), C-terminal domain (COG1003; EC 1.4.4.2): P7V53_RS16685 (WP_280150534.1, 974 aa)
- GcvT, Glycine cleavage system protein T (aminomethyltransferase) (COG0404; EC 2.1.2.10): P7V53_RS16675 (WP_280150531.1, 372 aa)
- GcvH, Glycine cleavage system protein H (lipoate-binding) (COG0509): P7V53_RS16680 (WP_280150533.1, 124 aa)
- Lpd, Dihydrolipoyl dehydrogenase (COG1249; EC 1.8.1.4): P7V53_RS07855 (WP_280154927.1, 582 aa), P7V53_RS08385 (WP_280155027.1, 486 aa), P7V53_RS11550 (WP_280155619.1, 475 aa), P7V53_RS18275 (WP_280150935.1, 461 aa), P7V53_RS18540 (WP_280150994.1, 450 aa), P7V53_RS19020 (WP_280151087.1, 716 aa), P7V53_RS22750 (WP_280151790.1, 575 aa)

Pathway or system: Glycine cleavage.
